Phytic acid biosynthesis (lipid-independent)

Organism: Cannabis sativa
Source: Plant Reactome R-CSC-1119434; GO: obsolete myo-inositol hexakisphosphate biosynthetic process, lipid-independent (GO:0033548)

Inferred computationally, by protein orthology, from the curated rice pathway; names of forms and residue numbers follow that pathway's proteins.

Parent pathway: Phytic acid biosynthesis

Steps, following the curated links (steps without a link are placed after those that make their inputs):

Step 1: Conversion of InsP3 into InsP4
I(3,4,6)P3 + ATP => I(3,4,5,6)P4 + ADP
Compartment: cytosol
Catalysed by: ITPK, inositol-1,3,4-trisphosphate 5-kinase activity (EC 2.7.1.159)
Where:
  I(3,4,6)P3 = 1D-myo-inositol 3,4,6-trisphosphate
  I(3,4,5,6)P4 = 1D-myo-inositol 3,4,5,6-tetrakisphosphate(8-)
  ITPK = any of LOC115695287, LOC115716459, LOC115721106
Leads to: step 2

Step 2: Conversion of InsP4 into InsP5
I(3,4,5,6)P4 + ATP => I(1,3,4,5,6)P5 + ADP
Compartment: cytosol
Catalysed by: ITPK, inositol-3,4,5,6-tetrakisphosphate 1-kinase activity (EC 2.7.1.134)
Where:
  I(1,3,4,5,6)P5 = myo-inositol 1,3,4,5,6-pentakisphosphate(10-)

Step 3: Conversion of Glu-6P into Inositol-3P
Glc6P => I3P
Compartment: cytosol
Catalysed by: LOC115712828, inositol-3-phosphate synthase activity (EC 5.5.1.4)
Where:
  Glc6P = D-glucopyranose 6-phosphate
  I3P = 1D-myo-inositol 3-phosphate

Step 4: Conversion of Inositol-3P into Myo-Inositol
I3P + H2O => Ins + Pi
Compartment: cytosol
Catalysed by: LOC115707333, inositol monophosphate 1-phosphatase activity (EC 3.1.3.25)
Where:
  Ins = myo-inositol

Participating genes (5): LOC115695287, LOC115707333, LOC115712828, LOC115716459, LOC115721106